A KEGG organism pathway
Organism: Staphylococcus epidermidis RP62A (MRSE) (Prokaryotes > Bacteria > Bacilli > Staphylococcus)
The steps and any description are KEGG's general ones. This genome's genes are matched to them by orthology.

Genes
SERP1115: 5-formyltetrahydrofolate cyclo-ligase family protein [K01934; EC 6.3.3.2]
folA-1 (SERP1002): dihydrofolate reductase [K00287; EC 1.5.1.3]
folA-2 (SERP1581): dihydrofolate reductase [K00287; EC 1.5.1.3]
glyA (SERP1719): serine hydroxymethyltransferase [K00600; EC 2.1.2.1]
thyA-1 (SERP1003): thymidylate synthase [K00560; EC 2.1.1.45]
thyA-2 (SERP1582): thymidylate synthase [K00560; EC 2.1.1.45]

This pathway is Folate transport and metabolism - Staphylococcus epidermidis RP62A (MRSE).
KEGG pathway ser04981
Class: Organismal Systems > Digestive system
